EMBL GEMs Nocardioides luteus BAFB: Anaplerotic Reactions
Organism: Nocardioides luteus BAFB
6 reactions and 6 genes.
The model file names no subsystems; reactions are grouped by the subsystem or pathway that their identifiers have in BiGG, VMH, KEGG or MetaCyc, so a group may be only a fragment of its pathway.

1. Malate synthase, EC 2.3.3.9
   Acetyl-CoA + Glyoxylate + H2O → CoA + H+ + L-Malate  (cytosol)
   Genes: WP_045549077.1

2. Malic enzyme (NAD), EC 1.1.1.39
   L-Malate + NAD+ → CO2 + NADH + Pyruvate  (cytosol)
   Genes: WP_045548784.1

3. Malic enzyme (NADP), EC 1.1.1.40
   L-Malate + NADP+ → CO2 + NADPH + Pyruvate  (cytosol)
   Genes: WP_045548784.1

4. Inorganic diphosphatase, EC 3.6.1.1
   H2O + Diphosphate → H+ + 2 Phosphate  (cytosol)
   Genes: WP_045549276.1 or WP_045549686.1 or WP_045550938.1

5. Inorganic triphosphatase, EC 3.6.1.25
   H2O + Inorganic triphosphate → H+ + Phosphate + Diphosphate  (cytosol)
   Genes: WP_045549686.1

6. Phosphoenolpyruvate carboxykinase, EC 4.1.1.49
   ATP + Oxaloacetate → ADP + CO2 + Phosphoenolpyruvate  (cytosol)
   Genes: WP_045547163.1

Genes: WP_045549077.1, WP_045548784.1, WP_045549276.1, WP_045549686.1, WP_045550938.1, WP_045547163.1